Dimethylallyl diphosphate biosynthesis in Geothermobacter hydrogeniphilus

Class: Isoprenoid biosynthesis. Proteins placed by automatic annotation (unreviewed entries).

Sub-pathway: dimethylallyl diphosphate from (2E)-4-hydroxy-3-methylbutenyl diphosphate
Step 1 of 1: 4-hydroxy-3-methylbut-2-enyl diphosphate reductase (EC 1.17.7.4). Genes: ispH (B5V00_05665, A0A1X0Y8S6)
  dimethylallyl diphosphate + 2 oxidized [2Fe-2S]-[ferredoxin] + H2O = (2E)-4-hydroxy-3-methylbut-2-enyl diphosphate + 2 reduced [2Fe-2S]-[ferredoxin] + 2 H(+) [RHEA:24825]
  isopentenyl diphosphate + 2 oxidized [2Fe-2S]-[ferredoxin] + H2O = (2E)-4-hydroxy-3-methylbut-2-enyl diphosphate + 2 reduced [2Fe-2S]-[ferredoxin] + 2 H(+) [RHEA:24488]
